One subsystem of EMBL GEMs Bacillus azotoformans LMG 9581, a genome-scale metabolic model of Bacillus azotoformans LMG 9581: 117 reactions and 46 genes.
The model file names no subsystems; reactions are grouped by the subsystem or pathway that their identifiers have in BiGG, VMH, KEGG or MetaCyc, so a group may be only a fragment of its pathway.

1. 3-oxoacyl-[acyl-carrier-protein] reductase (n-C4:0), EC 1.1.1.100
   Acetoacetyl-ACP + H+ + NADPH <=> (3R)-3-Hydroxyacyl-[acyl-carrier protein] + NADP+  (cytosol)
   Genes: ymfI or P9E47_RS01330 or fabG or WP_004432428.1

2. 3-hydroxyacyl-[acyl-carrier-protein] dehydratase (n-C4:0), EC 4.2.1.58
   (3R)-3-Hydroxyacyl-[acyl-carrier protein] => But-2-enoyl-[acyl-carrier protein] + H2O  (cytosol)

3. Enoyl-[acyl-carrier-protein] reductase (NADH) (n-C4:0), EC 2.3.1.-
   But-2-enoyl-[acyl-carrier protein] + H+ + NADH => Butyryl-ACP (n-C4:0ACP) + NAD+  (cytosol)
   Genes: P9E47_RS11945

4. 3-oxoacyl-[acyl-carrier-protein] synthase (n-C6:0), EC 2.3.1.86
   Butyryl-ACP (n-C4:0ACP) + H+ + Malonyl-[acyl-carrier protein] => 3-Oxohexanoyl-[acyl-carrier protein] + Acyl carrier protein + CO2  (cytosol)
   Genes: WP_003332004.1

5. 3-oxoacyl-[acyl-carrier-protein] reductase (n-C6:0), EC 2.3.1.86
   3-Oxohexanoyl-[acyl-carrier protein] + H+ + NADPH <=> (R)-3-Hydroxyhexanoyl-[acyl-carrier protein] + NADP+  (cytosol)
   Genes: ymfI or P9E47_RS01330 or fabG or WP_004432428.1

6. 3-hydroxyacyl-[acyl-carrier-protein] dehydratase (n-C6:0), EC 4.2.1.59
   (R)-3-Hydroxyhexanoyl-[acyl-carrier protein] => H2O + Trans-Hex-2-enoyl-[acyl-carrier protein]  (cytosol)

7. Enoyl-[acyl-carrier-protein] reductase (NADH) (n-C6:0), EC 2.3.1.-
   H+ + NADH + Trans-Hex-2-enoyl-[acyl-carrier protein] => Hexanoyl-ACP (n-C6:0ACP) + NAD+  (cytosol)
   Genes: P9E47_RS11945

8. 3-oxoacyl-[acyl-carrier-protein] synthase (n-C8:0), EC 2.3.1.86
   H+ + Hexanoyl-ACP (n-C6:0ACP) + Malonyl-[acyl-carrier protein] => 3-Oxooctanoyl-[acyl-carrier protein] + Acyl carrier protein + CO2  (cytosol)
   Genes: WP_003332004.1

9. 3-oxoacyl-[acyl-carrier-protein] reductase (n-C8:0), EC 2.3.1.86
   3-Oxooctanoyl-[acyl-carrier protein] + H+ + NADPH <=> (R)-3-Hydroxyoctanoyl-[acyl-carrier protein] + NADP+  (cytosol)
   Genes: ymfI or P9E47_RS01330 or fabG or WP_004432428.1

10. 3-hydroxyacyl-[acyl-carrier-protein] dehydratase (n-C8:0), EC 4.2.1.59
   (R)-3-Hydroxyoctanoyl-[acyl-carrier protein] => H2O + Trans-Oct-2-enoyl-[acyl-carrier protein]  (cytosol)

11. Enoyl-[acyl-carrier-protein] reductase (NADH) (n-C8:0), EC 2.3.1.-
   H+ + NADH + Trans-Oct-2-enoyl-[acyl-carrier protein] => NAD+ + Octanoyl-ACP (n-C8:0ACP)  (cytosol)
   Genes: P9E47_RS11945

12. 3-oxoacyl-[acyl-carrier-protein] synthase (n-C10:0), EC 2.3.1.86
   H+ + Malonyl-[acyl-carrier protein] + Octanoyl-ACP (n-C8:0ACP) => 3-Oxodecanoyl-[acyl-carrier protein] + Acyl carrier protein + CO2  (cytosol)
   Genes: WP_003332004.1

13. 3-oxoacyl-[acyl-carrier-protein] reductase (n-C10:0), EC 2.3.1.86
   3-Oxodecanoyl-[acyl-carrier protein] + H+ + NADPH <=> (R)-3-Hydroxydecanoyl-[acyl-carrier protein] + NADP+  (cytosol)
   Genes: ymfI or P9E47_RS01330 or fabG or WP_004432428.1

14. 3-hydroxyacyl-[acyl-carrier-protein] dehydratase (n-C10:0), EC 4.2.1.59
   (R)-3-Hydroxydecanoyl-[acyl-carrier protein] => H2O + Trans-Dec-2-enoyl-[acyl-carrier protein]  (cytosol)

15. Enoyl-[acyl-carrier-protein] reductase (NADH) (n-C10:0), EC 2.3.1.-
   H+ + NADH + Trans-Dec-2-enoyl-[acyl-carrier protein] => Decanoyl-ACP (n-C10:0ACP) + NAD+  (cytosol)
   Genes: P9E47_RS11945

16. 3-oxoacyl-[acyl-carrier-protein] synthase (n-C12:0), EC 2.3.1.86
   Decanoyl-ACP (n-C10:0ACP) + H+ + Malonyl-[acyl-carrier protein] => 3-Oxododecanoyl-[acyl-carrier protein] + Acyl carrier protein + CO2  (cytosol)
   Genes: WP_003332004.1

17. 3-oxoacyl-[acyl-carrier-protein] reductase (n-C12:0), EC 2.3.1.86
   3-Oxododecanoyl-[acyl-carrier protein] + H+ + NADPH <=> (R)-3-Hydroxydodecanoyl-[acyl-carrier protein] + NADP+  (cytosol)
   Genes: ymfI or P9E47_RS01330 or fabG or WP_004432428.1

18. 3-hydroxyacyl-[acyl-carrier-protein] dehydratase (n-C12:0), EC 4.2.1.59
   (R)-3-Hydroxydodecanoyl-[acyl-carrier protein] => H2O + Trans-Dodec-2-enoyl-[acyl-carrier protein]  (cytosol)

19. Enoyl-[acyl-carrier-protein] reductase (NADH) (n-C12:0), EC 2.3.1.-
   H+ + NADH + Trans-Dodec-2-enoyl-[acyl-carrier protein] => Dodecanoyl-ACP (n-C12:0ACP) + NAD+  (cytosol)
   Genes: P9E47_RS11945

20. 3-oxoacyl-[acyl-carrier-protein] synthase (n-C14:0), EC 2.3.1.86
   Dodecanoyl-ACP (n-C12:0ACP) + H+ + Malonyl-[acyl-carrier protein] => 3-Oxotetradecanoyl-[acyl-carrier protein] + Acyl carrier protein + CO2  (cytosol)
   Genes: WP_003332004.1

21. 3-oxoacyl-[acyl-carrier-protein] reductase (n-C14:0), EC 2.3.1.86
   3-Oxotetradecanoyl-[acyl-carrier protein] + H+ + NADPH <=> (R)-3-Hydroxytetradecanoyl-[acyl-carrier protein] + NADP+  (cytosol)
   Genes: ymfI or P9E47_RS01330 or fabG or WP_004432428.1

22. 3-hydroxyacyl-[acyl-carrier-protein] dehydratase (n-C14:0), EC 4.2.1.59
   (R)-3-Hydroxytetradecanoyl-[acyl-carrier protein] => H2O + Trans-Tetradec-2-enoyl-[acyl-carrier protein]  (cytosol)

23. Enoyl-[acyl-carrier-protein] reductase (NADH) (n-C14:0), EC 2.3.1.-
   H+ + NADH + Trans-Tetradec-2-enoyl-[acyl-carrier protein] => Myristoyl-ACP (n-C14:0ACP) + NAD+  (cytosol)
   Genes: P9E47_RS11945

24. 3-oxoacyl-[acyl-carrier-protein] synthase (n-C16:0), EC 2.3.1.86
   H+ + Malonyl-[acyl-carrier protein] + Myristoyl-ACP (n-C14:0ACP) => 3-Oxohexadecanoyl-[acyl-carrier protein] + Acyl carrier protein + CO2  (cytosol)
   Genes: WP_003332004.1

25. 3-oxoacyl-[acyl-carrier-protein] reductase (n-C16:0), EC 2.3.1.86
   3-Oxohexadecanoyl-[acyl-carrier protein] + H+ + NADPH <=> R-3-hydroxypalmitoyl-[acyl-carrier protein] + NADP+  (cytosol)
   Genes: ymfI or P9E47_RS01330 or fabG or WP_004432428.1

26. 3-hydroxyacyl-[acyl-carrier-protein] dehydratase (n-C16:0), EC 4.2.1.59
   R-3-hydroxypalmitoyl-[acyl-carrier protein] => H2O + Trans-Hexadec-2-enoyl-[acyl-carrier protein]  (cytosol)

27. Enoyl-[acyl-carrier-protein] reductase (NADH) (n-C16:0), EC 1.3.1.9
   H+ + NADH + Trans-Hexadec-2-enoyl-[acyl-carrier protein] => NAD+ + Palmitoyl-ACP (n-C16:0ACP)  (cytosol)
   Genes: P9E47_RS11945

28. 3-oxoacyl-[acyl-carrier-protein] synthase (n-C18:0), EC 2.3.1.41
   H+ + Malonyl-[acyl-carrier protein] + Palmitoyl-ACP (n-C16:0ACP) => 3-Oxooctadecanoyl-[acyl-carrier protein] + Acyl carrier protein + CO2  (cytosol)
   Genes: WP_003332004.1

29. 3-oxoacyl-[acyl-carrier-protein] reductase (n-C18:0), EC 1.1.1.100
   3-Oxooctadecanoyl-[acyl-carrier protein] + H+ + NADPH <=> (R)-3-Hydroxyoctadecanoyl-[acyl-carrier protein] + NADP+  (cytosol)
   Genes: ymfI or P9E47_RS01330 or fabG or WP_004432428.1

30. 3-hydroxyacyl-[acyl-carrier-protein] dehydratase (n-C18:0), EC 4.2.1.61
   (R)-3-Hydroxyoctadecanoyl-[acyl-carrier protein] => H2O + Trans-octadec-2-enoyl-[acyl-carrier protein]  (cytosol)

31. Enoyl-[acyl-carrier-protein] reductase (NADH) (n-C18:0), EC 1.3.1.9
   H+ + NADH + Trans-octadec-2-enoyl-[acyl-carrier protein] => NAD+ + Octadecanoyl-ACP (n-C18:0ACP)  (cytosol)
   Genes: P9E47_RS11945

32. Acyl-[acyl-carrier-protein] synthetase (n-C14:0), EC 6.2.1.20
   Acyl carrier protein + ATP + Tetradecanoate (n-C14:0) => AMP + Myristoyl-ACP (n-C14:0ACP) + Diphosphate  (cytosol)
   Genes: P9E47_RS03120

33. Acyl-[acyl-carrier-protein] synthetase  (n-C14:1), EC 6.2.1.20
   Acyl carrier protein + ATP + Tetradecenoate (n-C14:1) => AMP + Diphosphate + Cis-tetradec-7-enoyl-[acyl-carrier protein] (n-C14:1)  (cytosol)
   Genes: P9E47_RS03120

34. 3-oxoacyl-[acyl-carrier-protein] synthase (n-C16:1), EC 2.3.1.41
   H+ + Malonyl-[acyl-carrier protein] + Cis-tetradec-7-enoyl-[acyl-carrier protein] (n-C14:1) => 3-oxo-cis-palm-9-eoyl-[acyl-carrier protein] + Acyl carrier protein + CO2  (cytosol)
   Genes: WP_003332004.1

35. 3-oxoacyl-[acyl-carrier-protein] reductase (n-C16:1), EC 1.1.1.100
   3-oxo-cis-palm-9-eoyl-[acyl-carrier protein] + H+ + NADPH => (R)-3-hydroxy-cis-palm-9-eoyl-[acyl-carrier protein] + NADP+  (cytosol)
   Genes: ymfI or P9E47_RS01330 or fabG or WP_004432428.1

36. 3-hydroxyacyl-[acyl-carrier-protein] dehydratase (n-C16:1), EC 4.2.1.61
   (R)-3-hydroxy-cis-palm-9-eoyl-[acyl-carrier protein] => H2O + Trans-3-cis-9-palmitoleoyl-[acyl-carrier protein]  (cytosol)

37. Enoyl-[acyl-carrier-protein] reductase (NADH) (n-C16:1), EC 1.3.1.9
   H+ + NADH + Trans-3-cis-9-palmitoleoyl-[acyl-carrier protein] => Cis-hexadec-9-enoyl-[acyl-carrier protein] (n-C16:1) + NAD+  (cytosol)
   Genes: P9E47_RS11945

38. 3-oxoacyl-[acyl-carrier-protein] synthase (n-C18:1), EC 2.3.1.179
   H+ + Cis-hexadec-9-enoyl-[acyl-carrier protein] (n-C16:1) + Malonyl-[acyl-carrier protein] => 3-oxo-cis-vacc-11-enoyl-[acyl-carrier protein] + Acyl carrier protein + CO2  (cytosol)
   Genes: WP_003332004.1

39. 3-oxoacyl-[acyl-carrier-protein] reductase (n-C18:1), EC 1.1.1.100
   3-oxo-cis-vacc-11-enoyl-[acyl-carrier protein] + H+ + NADPH => (R)-3-hydroxy-cis-vacc-11-enoyl-[acyl-carrier protein] + NADP+  (cytosol)
   Genes: ymfI or P9E47_RS01330 or fabG or WP_004432428.1

40. 3-hydroxyacyl-[acyl-carrier-protein] dehydratase (n-C18:1), EC 4.2.1.61
   (R)-3-hydroxy-cis-vacc-11-enoyl-[acyl-carrier protein] => H2O + Trans-3-cis-11-vacceoyl-[acyl-carrier protein]  (cytosol)

41. Enoyl-[acyl-carrier-protein] reductase (NADH) (n-C18:1), EC 1.3.1.9
   H+ + NADH + Trans-3-cis-11-vacceoyl-[acyl-carrier protein] => NAD+ + Cis-octadec-11-enoyl-[acyl-carrier protein] (n-C18:1)  (cytosol)
   Genes: P9E47_RS11945

42. Acyl-[acyl-carrier-protein] synthetase  (n-C16:0), EC 6.2.1.20
   Acyl carrier protein + ATP + Hexadecanoate (n-C16:0) => AMP + Palmitoyl-ACP (n-C16:0ACP) + Diphosphate  (cytosol)
   Genes: P9E47_RS03120

43. Acyl-[acyl-carrier-protein] synthetase  (n-C16:1)
   Acyl carrier protein + ATP + Hexadecenoate (n-C16:1) => AMP + Cis-hexadec-9-enoyl-[acyl-carrier protein] (n-C16:1) + Diphosphate  (cytosol)
   Genes: P9E47_RS03120

44. Acyl-[acyl-carrier-protein] synthetase  (n-C18:1)
   Acyl carrier protein + ATP + Octadecenoate (n-C18:1) => AMP + Cis-octadec-11-enoyl-[acyl-carrier protein] (n-C18:1) + Diphosphate  (cytosol)
   Genes: P9E47_RS03120

45. Acyl-[acyl-carrier-protein] synthetase  (n-C18:0), EC 6.2.1.20
   Acyl carrier protein + ATP + Octadecanoate (n-C18:0) => AMP + Octadecanoyl-ACP (n-C18:0ACP) + Diphosphate  (cytosol)
   Genes: P9E47_RS03120

46. Acyl-[acyl-carrier-protein] synthetase  (n-C10:0), EC 6.2.1.20
   Acyl carrier protein + ATP + Decanoate (n-C10:0) => AMP + Decanoyl-ACP (n-C10:0ACP) + Diphosphate  (cytosol)
   Genes: P9E47_RS03120

47. Fatty-acyl-ACP hydrolase, EC 3.1.2.14
   H2O + Cis-tetradec-7-enoyl-[acyl-carrier protein] (n-C14:1) => Acyl carrier protein + H+ + Tetradecenoate (n-C14:1)  (cytosol)

48. Trans-2-decenoyl-ACP isomerase
   Trans-Dec-2-enoyl-[acyl-carrier protein] <=> Cis-dec-3-enoyl-[acyl-carrier protein] (n-C10:1)  (cytosol)

49. 3-oxoacyl-[acyl-carrier-protein] synthase (n-C12:1), EC 2.3.1.41
   Cis-dec-3-enoyl-[acyl-carrier protein] (n-C10:1) + H+ + Malonyl-[acyl-carrier protein] => 3-oxo-cis-dodec-5-enoyl-[acyl-carrier protein] + Acyl carrier protein + CO2  (cytosol)
   Genes: WP_003332004.1

50. 3-oxoacyl-[acyl-carrier-protein] reductase (n-C12:1), EC 1.1.1.100
   3-oxo-cis-dodec-5-enoyl-[acyl-carrier protein] + H+ + NADPH => (R)-3-hydroxy-cis-dodec-5-enoyl-[acyl-carrier protein] + NADP+  (cytosol)
   Genes: ymfI or P9E47_RS01330 or fabG or WP_004432428.1

51. 3-hydroxyacyl-[acyl-carrier-protein] dehydratase (n-C12:1), EC 4.2.1.61
   (R)-3-hydroxy-cis-dodec-5-enoyl-[acyl-carrier protein] => H2O + Trans-3-cis-5-dodecenoyl-[acyl-carrier protein]  (cytosol)

52. Enoyl-[acyl-carrier-protein] reductase (NADH) (n-C12:1), EC 1.3.1.9
   H+ + NADH + Trans-3-cis-5-dodecenoyl-[acyl-carrier protein] => Cis-dodec-5-enoyl-[acyl-carrier protein] (n-C12:1) + NAD+  (cytosol)
   Genes: P9E47_RS11945

53. 3-oxoacyl-[acyl-carrier-protein] synthase (n-C14:1), EC 2.3.1.41
   Cis-dodec-5-enoyl-[acyl-carrier protein] (n-C12:1) + H+ + Malonyl-[acyl-carrier protein] => 3-oxo-cis-myristol-7-eoyl-[acyl-carrier protein] + Acyl carrier protein + CO2  (cytosol)
   Genes: WP_003332004.1

54. 3-oxoacyl-[acyl-carrier-protein] reductase (n-C14:1), EC 1.1.1.100
   3-oxo-cis-myristol-7-eoyl-[acyl-carrier protein] + H+ + NADPH => (R)-3-hydroxy-cis-myristol-7-eoyl-[acyl-carrier protein] + NADP+  (cytosol)
   Genes: ymfI or P9E47_RS01330 or fabG or WP_004432428.1

55. 3-hydroxyacyl-[acyl-carrier-protein] dehydratase (n-C14:1), EC 4.2.1.61
   (R)-3-hydroxy-cis-myristol-7-eoyl-[acyl-carrier protein] => H2O + Trans-3-cis-7-myristoleoyl-[acyl-carrier protein]  (cytosol)

56. Enoyl-[acyl-carrier-protein] reductase (NADH) (n-C14:1), EC 1.3.1.9
   H+ + NADH + Trans-3-cis-7-myristoleoyl-[acyl-carrier protein] => NAD+ + Cis-tetradec-7-enoyl-[acyl-carrier protein] (n-C14:1)  (cytosol)
   Genes: P9E47_RS11945

57. D-alanine-D-alanine ligase (reversible), EC 6.3.2.4
   2 D-Alanine + ATP <=> ADP + D-Alanyl-D-alanine + H+ + Phosphate  (cytosol)
   Genes: P9E47_RS05055

58. UDP-N-acetylmuramoyl-L-alanyl-D-glutamyl-meso-2,6-diaminopimeloyl-D-alanyl-D-alanine synthetase, EC 6.3.2.10
   D-Alanyl-D-alanine + ATP + UDP-N-acetylmuramoyl-L-alanyl-D-gamma-glutamyl-meso-2,6-diaminopimelate => ADP + H+ + Phosphate + UDP-N-acetylmuramoyl-L-alanyl-D-glutamyl-meso-2,6-diaminopimeloyl-D-alanyl-D-alanine  (cytosol)
   Genes: WP_003332733.1

59. Phospho-N-acetylmuramoyl-pentapeptide-transferase (meso-2,6-diaminopimelate), EC 2.7.8.13
   Undecaprenyl phosphate + UDP-N-acetylmuramoyl-L-alanyl-D-glutamyl-meso-2,6-diaminopimeloyl-D-alanyl-D-alanine => Undecaprenyl-diphospho-N-acetylmuramoyl-L-alanyl-D-glutamyl-meso-2,6-diaminopimeloyl-D-alanyl-D-alanine + UMP  (cytosol)
   Genes: mraY

60. UDP-N-acetylglucosamine-N-acetylmuramyl-(pentapeptide)pyrophosphoryl-undecaprenol N-acetylglucosamine transferase, EC 2.4.1.227
   UDP-N-acetyl-D-glucosamine + Undecaprenyl-diphospho-N-acetylmuramoyl-L-alanyl-D-glutamyl-meso-2,6-diaminopimeloyl-D-alanyl-D-alanine => H+ + Undecaprenyl-diphospho-N-acetylmuramoyl-(N-acetylglucosamine)-L-ala-D-glu-meso-2,6-diaminopimeloyl-D-ala-D-ala + UDP  (cytosol)
   Genes: murG

61. PBP substrate translocator
   Undecaprenyl-diphospho-N-acetylmuramoyl-(N-acetylglucosamine)-L-ala-D-glu-meso-2,6-diaminopimeloyl-D-ala-D-ala [cytosol] <=> Undecaprenyl-diphospho-N-acetylmuramoyl-(N-acetylglucosamine)-L-ala-D-glu-meso-2,6-diaminopimeloyl-D-ala-D-ala [extracellular space]
   Genes: P9E47_RS12265

62. Murein polymerizing transglycosylase 2 (three linked units)
   Two linked disacharide pentapeptide murein units (uncrosslinked, middle of chain) + Undecaprenyl-diphospho-N-acetylmuramoyl-(N-acetylglucosamine)-L-ala-D-glu-meso-2,6-diaminopimeloyl-D-ala-D-ala => H+ + Three linked disacharide pentapeptide murein units (uncrosslinked, middle of chain) + Undecaprenyl diphosphate  (extracellular space)
   Genes: WP_003332068.1

63. Murein crosslinking transpeptidase 1A:(A2pm->D-ala) (periplasm)
   Three linked disacharide pentapeptide murein units (uncrosslinked, middle of chain) => 2 D-Alanine + Three disacharide linked murein units (pentapeptide crosslinked tetrapeptide (A2pm->D-ala) tetrapeptide corsslinked tetrapeptide (A2pm->D-ala)) (middle of chain)  (extracellular space)
   Genes: WP_003332068.1

64. Murein D,D-carboxypeptidase (murein5px4px4p) (periplasm), EC 3.4.16.4
   H2O + Three disacharide linked murein units (pentapeptide crosslinked tetrapeptide (A2pm->D-ala) tetrapeptide corsslinked tetrapeptide (A2pm->D-ala)) (middle of chain) => D-Alanine + Three disacharide linked murein units (tetrapeptide crosslinked tetrapeptide (A2pm->D-ala) & tetrapeptide corsslinked tetrapeptide (A2pm->D-ala)) (middle of chain)  (extracellular space)
   Genes: P9E47_RS13565 or P9E47_RS22255

65. Murein polymerizing transglycosylase
   2 Undecaprenyl-diphospho-N-acetylmuramoyl-(N-acetylglucosamine)-L-ala-D-glu-meso-2,6-diaminopimeloyl-D-ala-D-ala => 2 H+ + Two linked disacharide pentapeptide murein units (uncrosslinked, middle of chain) + 2 Undecaprenyl diphosphate  (extracellular space)
   Genes: WP_003332068.1

66. Murein crosslinking transpeptidase 1A:(A2pm->D-ala) (periplasm)
   Two linked disacharide pentapeptide murein units (uncrosslinked, middle of chain) => D-Alanine + Two disacharide linked murein units, pentapeptide crosslinked tetrapeptide (A2pm->D-ala) (middle of chain)  (extracellular space)
   Genes: WP_003332068.1

67. Murein D,D-carboxypeptidase (murein5px4p) (periplasm), EC 3.4.16.4
   H2O + Two disacharide linked murein units, pentapeptide crosslinked tetrapeptide (A2pm->D-ala) (middle of chain) => D-Alanine + Two disacharide linked murein units, tetrapeptide corsslinked tetrapeptide (A2pm->D-ala) (middle of chain)  (extracellular space)
   Genes: P9E47_RS13565 or P9E47_RS22255

68. Murein crosslinking transpeptidase 1B:(A2pm->A2pm) (periplasm)
   Two linked disacharide pentapeptide murein units (uncrosslinked, middle of chain) => D-Alanyl-D-alanine + Two disacharide linked murein units, pentapeptide corsslinked tripeptide (A2pm->A2pm) (middle of chain)  (extracellular space)
   Genes: WP_003332068.1

69. Murein D,D-carboxypeptidase (murein5p5p) (periplasm), EC 3.4.16.4
   H2O + Two linked disacharide pentapeptide murein units (uncrosslinked, middle of chain) => D-Alanine + Two linked disacharide pentapeptide and tetrapeptide murein units (uncrosslinked, middle of chain)  (extracellular space)
   Genes: P9E47_RS13565 or P9E47_RS22255

70. Murein D,D-carboxypeptidase (murein5p4p) (periplasm), EC 3.4.16.4
   H2O + Two linked disacharide pentapeptide and tetrapeptide murein units (uncrosslinked, middle of chain) => D-Alanine + Two linked disacharide tetrapeptide murein units (uncrosslinked, middle of chain)  (extracellular space)
   Genes: P9E47_RS13565 or P9E47_RS22255

71. Ethanolamine ammonia-lyase, EC 4.3.1.7
   Ethanolamine => Acetaldehyde + Ammonium  (cytosol)

72. Fatty-acid-CoA ligase (decanoate transport via vectoral Co-A coupling)
   ATP [cytosol] + CoA [cytosol] + Decanoate (n-C10:0) [periplasm] + H+ [periplasm] => AMP [cytosol] + Decanoyl-CoA (n-C10:0CoA) [cytosol] + H+ [cytosol] + Diphosphate [cytosol]
   Genes: P9E47_RS04655 or WP_003332005.1 or P9E47_RS03120 or P9E47_RS03060

73. Fatty-acid-CoA thioesterase (decanoate), EC 3.1.2.2
   Decanoyl-CoA (n-C10:0CoA) + H2O => CoA + Decanoate (n-C10:0) + H+  (cytosol)

74. Fatty-acid-CoA ligase (dodecanoate transport via vectoral Co-A coupling)
   ATP [cytosol] + CoA [cytosol] + Dodecanoate (n-C12:0) [periplasm] + H+ [periplasm] => AMP [cytosol] + Dodecanoyl-CoA (n-C12:0CoA) [cytosol] + H+ [cytosol] + Diphosphate [cytosol]
   Genes: P9E47_RS04655 or WP_003332005.1 or P9E47_RS03120 or P9E47_RS03060

75. Fatty-acid-CoA ligase (tetradecanoate transport via vectoral Co-A coupling)
   ATP [cytosol] + CoA [cytosol] + H+ [periplasm] + Tetradecanoate (n-C14:0) [periplasm] => AMP [cytosol] + H+ [cytosol] + Diphosphate [cytosol] + Tetradecanoyl-CoA (n-C14:0CoA) [cytosol]
   Genes: P9E47_RS04655 or WP_003332005.1 or P9E47_RS03120 or P9E47_RS03060

76. Fatty-acid-CoA thioesterase (tetradecanoate), EC 3.1.2.2
   H2O + Tetradecanoyl-CoA (n-C14:0CoA) => CoA + H+ + Tetradecanoate (n-C14:0)  (cytosol)
   Genes: WP_003330286.1

77. Fatty-acid-CoA ligase (tetradecenoate transport via vectoral Co-A coupling)
   ATP [cytosol] + CoA [cytosol] + H+ [periplasm] + Tetradecenoate (n-C14:1) [periplasm] => AMP [cytosol] + H+ [cytosol] + Diphosphate [cytosol] + Tetradecenoyl-CoA (n-C14:1CoA) [cytosol]
   Genes: P9E47_RS04655 or WP_003332005.1 or P9E47_RS03120 or P9E47_RS03060

78. Fatty-acid-CoA thioesterase (tetradecenoate)
   H2O + Tetradecenoyl-CoA (n-C14:1CoA) => CoA + H+ + Tetradecenoate (n-C14:1)  (cytosol)

79. Fatty-acid-CoA ligase (hexadecanoate transport via vectoral Co-A coupling)
   ATP [cytosol] + CoA [cytosol] + H+ [periplasm] + Hexadecanoate (n-C16:0) [periplasm] => AMP [cytosol] + H+ [cytosol] + Palmitoyl-CoA (n-C16:0CoA) [cytosol] + Diphosphate [cytosol]
   Genes: P9E47_RS04655 or WP_003332005.1 or P9E47_RS03120 or P9E47_RS03060

80. Fatty-acid-CoA thioesterase (hexadecanoate), EC 3.1.2.22
   H2O + Palmitoyl-CoA (n-C16:0CoA) => CoA + H+ + Hexadecanoate (n-C16:0)  (cytosol)
   Genes: WP_003330286.1

81. Fatty-acid-CoA ligase (hexadecenoate transport via vectoral Co-A coupling)
   ATP [cytosol] + CoA [cytosol] + H+ [periplasm] + Hexadecenoate (n-C16:1) [periplasm] => AMP [cytosol] + H+ [cytosol] + Hexadecenoyl-CoA (n-C16:1CoA) [cytosol] + Diphosphate [cytosol]
   Genes: P9E47_RS04655 or WP_003332005.1 or P9E47_RS03120 or P9E47_RS03060

82. Fatty-acid-CoA thioesterase (hexadecenoate)
   H2O + Hexadecenoyl-CoA (n-C16:1CoA) => CoA + H+ + Hexadecenoate (n-C16:1)  (cytosol)
   Genes: WP_003330286.1

83. Fatty-acid-CoA ligase (octadecanoate transport via vectoral Co-A coupling)
   ATP [cytosol] + CoA [cytosol] + H+ [periplasm] + Octadecanoate (n-C18:0) [periplasm] => AMP [cytosol] + H+ [cytosol] + Diphosphate [cytosol] + Stearoyl-CoA (n-C18:0CoA) [cytosol]
   Genes: P9E47_RS04655 or WP_003332005.1 or P9E47_RS03120 or P9E47_RS03060

84. Fatty-acid-CoA ligase (octadecenoate transport via vectoral Co-A coupling)
   ATP [cytosol] + CoA [cytosol] + H+ [periplasm] + Octadecenoate (n-C18:1) [periplasm] => AMP [cytosol] + H+ [cytosol] + Octadecenoyl-CoA (n-C18:1CoA) [cytosol] + Diphosphate [cytosol]
   Genes: P9E47_RS04655 or WP_003332005.1 or P9E47_RS03120 or P9E47_RS03060

85. Fatty-acid-CoA thioesterase (octadecenoate)
   H2O + Octadecenoyl-CoA (n-C18:1CoA) => CoA + H+ + Octadecenoate (n-C18:1)  (cytosol)

86. Fatty-acid-CoA ligase (hexanoate transport via vectoral Co-A coupling)
   ATP [cytosol] + CoA [cytosol] + H+ [periplasm] + Hexanoate (n-C6:0) [periplasm] => AMP [cytosol] + H+ [cytosol] + Hexanoyl-CoA (n-C6:0CoA) [cytosol] + Diphosphate [cytosol]
   Genes: P9E47_RS04655 or WP_003332005.1 or P9E47_RS03120 or P9E47_RS03060

87. Fatty-acid-CoA ligase (octanoate transport via vectoral Co-A coupling)
   ATP [cytosol] + CoA [cytosol] + H+ [periplasm] + Octanoate (n-C8:0) [periplasm] => AMP [cytosol] + H+ [cytosol] + Octanoyl-CoA (n-C8:0CoA) [cytosol] + Diphosphate [cytosol]
   Genes: P9E47_RS04655 or WP_003332005.1 or P9E47_RS03120 or P9E47_RS03060

88. Glucosamine-1-phosphate N-acetyltransferase, EC 2.3.1.157
   Acetyl-CoA + D-Glucosamine 1-phosphate => N-Acetyl-D-glucosamine 1-phosphate + CoA + H+  (cytosol)
   Genes: glmU

89. UDP-N-acetylglucosamine diphosphorylase, EC 2.7.7.23
   N-Acetyl-D-glucosamine 1-phosphate + H+ + UTP => Diphosphate + UDP-N-acetyl-D-glucosamine  (cytosol)
   Genes: glmU

90. UDP-N-acetylglucosamine 1-carboxyvinyltransferase, EC 2.5.1.7
   Phosphoenolpyruvate + UDP-N-acetyl-D-glucosamine => Phosphate + UDP-N-acetyl-3-O-(1-carboxyvinyl)-D-glucosamine  (cytosol)
   Genes: P9E47_RS04245 or murA

91. UDP-N-acetylenolpyruvoylglucosamine reductase, EC 1.3.1.98
   H+ + NADPH + UDP-N-acetyl-3-O-(1-carboxyvinyl)-D-glucosamine => NADP+ + UDP-N-acetylmuramate  (cytosol)
   Genes: WP_003333427.1

92. UDP-N-acetylmuramoyl-L-alanine synthetase, EC 6.3.2.8
   L-Alanine + ATP + UDP-N-acetylmuramate => ADP + H+ + Phosphate + UDP-N-acetylmuramoyl-L-alanine  (cytosol)
   Genes: WP_003333249.1

93. UDP-N-acetylmuramoyl-L-alanyl-D-glutamate synthetase, EC 6.3.2.9
   ATP + D-Glutamate + UDP-N-acetylmuramoyl-L-alanine => ADP + H+ + Phosphate + UDP-N-acetylmuramoyl-L-alanyl-D-glutamate  (cytosol)
   Genes: WP_003332735.1

94. UDP-N-acetylmuramoyl-L-alanyl-D-glutamyl-meso-2,6-diaminopimelate synthetase, EC 6.3.2.13
   Meso-2,6-Diaminoheptanedioate + ATP + UDP-N-acetylmuramoyl-L-alanyl-D-glutamate => ADP + H+ + Phosphate + UDP-N-acetylmuramoyl-L-alanyl-D-gamma-glutamyl-meso-2,6-diaminopimelate  (cytosol)
   Genes: P9E47_RS12225

95. Alpha-D-glucose cytidylyltransferase, EC 2.7.7.33
   CTP + D-Glucose 1-phosphate + H+ <=> Diphosphate + CDP-glucose  (cytosol)

96. CDP glucose 4 6 dehydratase, EC 4.2.1.45
   CDP-glucose => H2O + CDP-4-dehydro-6-deoxy-D-glucose  (cytosol)

97. CDP 4 dehydro 6 deoxyglucose reductase
   H+ + NADH + CDP-4-dehydro-6-deoxy-D-glucose => H2O + NAD+ + CDP-4-dehydro-3-6-dideoxy-D-glucose  (cytosol)

98. CDP abequose synthase
   H+ + NADH + CDP-4-dehydro-3-6-dideoxy-D-glucose => NAD+ + CDP-abequose  (cytosol)

99. Abequosyl transferase
   CDP-abequose + Undecaprenyl diphosphate galactose-rhamnose-mannose => CDP + H+ + Undecaprenyl diphosphate galactose-rhamnose-mannose-abequose  (cytosol)

100. O-antigen Acetyl-Transferase
   Acetyl-CoA + Undecaprenyl diphosphate galactose-rhamnose-mannose-abequose => CoA + Undecaprenyl diphosphate galactose-rhamnose-mannose-abequose-acetyl  (cytosol)

101. Glucose-1-phosphate thymidylyltransferase, EC 2.7.7.24
   DTTP + D-Glucose 1-phosphate + H+ => DTDPglucose + Diphosphate  (cytosol)
   Genes: WP_003333299.1 or WP_003333307.1

102. DTDPglucose 4,6-dehydratase, EC 4.2.1.46
   DTDPglucose => DTDP-4-dehydro-6-deoxy-D-glucose + H2O  (cytosol)
   Genes: WP_003333297.1 or WP_004431936.1 or pseB

103. DTDP-4-dehydrorhamnose 3,5-epimerase, EC 5.1.3.13
   DTDP-4-dehydro-6-deoxy-D-glucose => DTDP-4-dehydro-6-deoxy-L-mannose  (cytosol)
   Genes: WP_003333298.1 or WP_004431938.1

104. DTDP-4-dehydrorhamnose reductase, EC 1.1.1.133
   DTDP-4-dehydro-6-deoxy-L-mannose + H+ + NADPH => DTDP-L-rhamnose + NADP+  (cytosol)
   Genes: WP_003333295.1

105. Rhamnosyl transferase
   DTDP-L-rhamnose + Undecaprenyl diphosphate galactose => DTDP + H+ + Undecaprenyl diphosphate galactose-rhamnose  (cytosol)

106. Mannosyl transferase
   GDP-D-mannose + Undecaprenyl diphosphate galactose-rhamnose => GDP + H+ + Undecaprenyl diphosphate galactose-rhamnose-mannose  (cytosol)

107. UTP-glucose-1-phosphate uridylyltransferase (irreversible), EC 2.7.7.9
   D-Glucose 1-phosphate + H+ + UTP => Diphosphate + UDPglucose  (cytosol)
   Genes: WP_003333275.1 or galU

108. UDPglucose 6-dehydrogenase, EC 1.1.1.22
   H2O + 2 NAD+ + UDPglucose => 3 H+ + 2 NADH + UDP-D-glucuronate  (cytosol)
   Genes: WP_003333265.1 or WP_004430878.1

109. Glutamine-fructose-6-phosphate transaminase, EC 2.6.1.16
   D-Fructose 6-phosphate + L-Glutamine => D-Glucosamine 6-phosphate + L-Glutamate  (cytosol)
   Genes: WP_003329376.1

110. Phosphoglucosamine mutase, EC 5.4.2.10
   D-Glucosamine 1-phosphate <=> D-Glucosamine 6-phosphate  (cytosol)
   Genes: WP_003329375.1

111. Glutamate racemase, EC 5.1.1.3
   D-Glutamate <=> L-Glutamate  (cytosol)
   Genes: WP_003331002.1 or murI

112. Murein D,D-carboxypeptidase (murein5p3p) (periplasm), EC 3.4.16.4
   H2O + Two linked disacharide pentapeptide and tripeptide murein units (uncrosslinked, middle of chain) => D-Alanine + Two linked disacharide tetrapeptide and tripeptide murein units (uncrosslinked, middle of chain)  (extracellular space)
   Genes: P9E47_RS13565 or P9E47_RS22255

113. Myo-inositol 1-phosphatase, EC 3.1.3.25
   H2O + 1D-myo-Inositol 1-phosphate => Myo-Inositol + Phosphate  (cytosol)
   Genes: P9E47_RS11970

114. Undecaprenyl-diphosphatase
   H2O + Undecaprenyl diphosphate => H+ + Phosphate + Undecaprenyl phosphate  (cytosol)
   Genes: P9E47_RS13635 or WP_003330476.1

115. Undecaprenol-phosphate galactosephosphotransferase
   2 H+ + Undecaprenyl phosphate + UDPgalactose => UMP + Undecaprenyl diphosphate galactose  (cytosol)

116. GDP-mannose phyrophosphatase, EC 3.6.1.21
   GDP-D-mannose + H2O => GMP + 2 H+ + D-Mannose 1-phosphate  (cytosol)

117. Mannose-1-phosphate guanylyltransferase (GDP), EC 2.7.7.22
   GDP + H+ + D-Mannose 1-phosphate => GDP-D-mannose + Phosphate  (cytosol)
   Genes: P9E47_RS18275

Subsystem: Cell Envelope Biosynthesis